Organism: Lentilitoribacter Alg239-R112, genome GCF_900537175.1 (Alphaproteobacteria); 11 of 12 orthologous groups of one pathway present.

- ArgA, N-acetylglutamate synthase (COG1246; EC 2.3.1.1): G3W54_RS01100 (WP_162651318.1, 151 aa), G3W54_RS01755 (WP_162651436.1, 308 aa)
  L-glutamate + acetyl-CoA = N-acetyl-L-glutamate + CoA + H(+)
- ArgJ, Glutamate N-acetyltransferase (ornithine transacetylase) (COG1364; EC 2.3.1.1;EC 2.3.1.35): G3W54_RS18595 (WP_162654786.1, 407 aa)
  L-glutamate + acetyl-CoA = N-acetyl-L-glutamate + CoA + H(+); N(2)-acetyl-L-ornithine + L-glutamate = N-acetyl-L-glutamate + L-ornithine
- ArgB, N-acetylglutamate kinase (COG0548; EC 2.7.2.8): G3W54_RS17095 (WP_162654529.1, 296 aa)
  N-acetyl-L-glutamate + ATP = N-acetyl-L-glutamyl 5-phosphate + ADP
- ArgC, N-acetyl-gamma-glutamylphosphate reductase (COG0002; EC 1.2.1.38): G3W54_RS02965 (WP_162651656.1, 312 aa)
  N-acetyl-L-glutamate 5-semialdehyde + phosphate + NADP(+) = N-acetyl-L-glutamyl 5-phosphate + NADPH + H(+)
- ArgD, Acetylornithine aminotransferase (COG4992; EC 2.6.1.11;EC 2.6.1.17): G3W54_RS06575 (WP_244627910.1, 472 aa), G3W54_RS15810 (WP_162654233.1, 390 aa)
  N(2)-acetyl-L-ornithine + 2-oxoglutarate = N-acetyl-L-glutamate 5-semialdehyde + L-glutamate; N-succinyl-(2S,6S)-2,6-diaminopimelate + 2-oxoglutarate = (S)-2-succinylamino-6-oxoheptanedioate + L-glutamate
- ArgE, Acetylornithine deacetylase (COG0624; EC 3.5.1.16): G3W54_RS16490 (WP_162654358.1, 460 aa), G3W54_RS16560 (WP_174244256.1, 437 aa), G3W54_RS16910 (WP_162654493.1, 393 aa), G3W54_RS18015 (WP_162654680.1, 416 aa)
  N(2)-acetyl-L-ornithine + H2O = L-ornithine + acetate
- CarA, Carbamoylphosphate synthase small subunit (COG0505; EC 6.3.5.5): G3W54_RS08615 (WP_162652662.1, 396 aa)
  hydrogencarbonate + L-glutamine + 2 ATP + H2O = carbamoyl phosphate + L-glutamate + 2 ADP + phosphate + 2 H(+)
- CarB, Carbamoylphosphate synthase large subunit (COG0458; EC 6.3.5.5): G3W54_RS08645 (WP_162652668.1, 1161 aa)
  hydrogencarbonate + L-glutamine + 2 ATP + H2O = carbamoyl phosphate + L-glutamate + 2 ADP + phosphate + 2 H(+)
- ArgF, Ornithine carbamoyltransferase (COG0078; EC 2.1.3.3): G3W54_RS15815 (WP_174244258.1, 305 aa)
  carbamoyl phosphate + L-ornithine = L-citrulline + phosphate + H(+)
- ArgG, Argininosuccinate synthase (COG0137; EC 6.3.4.5): G3W54_RS18210 (WP_162654717.1, 409 aa)
  L-citrulline + L-aspartate + ATP = 2-(N(omega)-L-arginino)succinate + AMP + diphosphate + H(+)
- ArgH, Argininosuccinate lyase (COG0165; EC 4.3.2.1): G3W54_RS05210 (WP_162652052.1, 494 aa), G3W54_RS11460 (WP_162653171.1, 468 aa)
  2-(N(omega)-L-arginino)succinate = fumarate + L-arginine
Not found in this genome: ArgD (COG0160)

Pathway or system: Arginine biosynthesis.
